Path2Models BMID000000142164: Aflatoxin biosynthesis
Organism: Sphingomonas sp. MM-1
1 reaction and 4 genes.
The model assigns no subsystems; reactions are grouped by the KEGG pathway of their KEGG reaction, so a group may be only a fragment of its pathway. Arrows are two-way because the pipeline did not curate directions.

reaction | equation | compartment | EC | gene rule | PMID
Acetyl-CoA:carbon-dioxide ligase (ADP-forming) | H(+) + malonyl-CoA(5-) + ADP + phosphate <=> acetyl-CoA(4-) + ATP + bicarbonate | intracellular | 6.4.1.2 | G432_01900 or G432_13915 or G432_17935 or G432_17940 | -

Genes: G432_01900, G432_13915, G432_17935, G432_17940